Biosynthesis of vancomycin group antibiotics in Wolbachia sp. subsp. Drosophila simulans (strain wRi)
Subsystem of Path2Models BMID000000141923, a genome-scale metabolic model of Wolbachia sp. subsp. Drosophila simulans (strain wRi). It holds 1 reaction and 2 genes.
The model assigns no subsystems; reactions are grouped by the KEGG pathway of their KEGG reaction, so a group may be only a fragment of its pathway. Arrows are two-way because the pipeline did not curate directions.

1. dTDPglucose 4,6-hydro-lyase (MNXR5009_i), EC 4.2.1.46
   H2O + dTDP-4-dehydro-6-deoxy-alpha-D-glucose <-> dTDP-alpha-D-glucose  (intracellular)
   Genes: WRi_005740 or WRi_010400

Genes: WRi_005740, WRi_010400